A KEGG organism pathway
Organism: Ferrovum myxofaciens (Prokaryotes > Bacteria > Betaproteobacteria > Ferrovum)
The steps and any description are KEGG's general ones. This genome's genes are matched to them by orthology.

[Reaction sequence 1 (genes listed for only part of it)]
(1) D-Ribulose 1,5-bisphosphate => 2-Phosphoglycolate + 3-Phospho-D-glycerate. D-Ribulose 1,5-bisphosphate + Oxygen <=> 3-Phospho-D-glycerate + 2-Phosphoglycolate (R03140, EC 4.1.1.39). Catalysed by ribulose-bisphosphate carboxylase large chain: HO273_09940; ribulose-bisphosphate carboxylase small chain: HO273_09945.
(2) 2-Phosphoglycolate => Glycolate. 2-Phosphoglycolate + H2O <=> Glycolate + Orthophosphate (R01334, EC 3.1.3.18). Catalysed by phosphoglycolate phosphatase: HO273_06385.
(3) Glycolate + Oxygen <=> Glyoxylate + Hydrogen peroxide (R00475, EC 1.1.3.15). Catalysed by glycolate dehydrogenase FAD-linked subunit: HO273_02740; glycolate dehydrogenase FAD-binding subunit: glcE (HO273_02735); glycolate dehydrogenase iron-sulfur subunit: glcF (HO273_02730).
(4) Hydrogen peroxide => Oxygen. 2 Hydrogen peroxide <=> Oxygen + 2 H2O (R00009, EC 1.11.1.6). Catalysed by catalase: HO273_12855.
(5) From the product of step 3: Glyoxylate + L-Glutamate => 2-Oxoglutarate + Glycine. Glycine + 2-Oxoglutarate <=> Glyoxylate + L-Glutamate (R00372, EC 2.6.1.44). Catalysed by alanine-glyoxylate transaminase / serine-glyoxylate transaminase / serine-pyruvate transaminase: HO273_03875, HO273_09310.
- Alternative to step 5: Glyoxylate => Glycine. L-Alanine + Glyoxylate <=> Pyruvate + Glycine (R00369, EC 2.6.1.44). Catalysed by alanine-glyoxylate transaminase / serine-glyoxylate transaminase / serine-pyruvate transaminase: HO273_03875, HO273_09310.
(6) Glycine => L-Serine. 5,10-Methylenetetrahydrofolate + Glycine + H2O <=> Tetrahydrofolate + L-Serine (R00945, EC 2.1.2.1). Catalysed by glycine hydroxymethyltransferase: HO273_03870.
(7) L-Serine + Glyoxylate <=> Hydroxypyruvate + Glycine (R00588, EC 2.6.1.45). Catalysed by alanine-glyoxylate transaminase / serine-glyoxylate transaminase / serine-pyruvate transaminase: HO273_03875, HO273_09310.
(8) Hydroxypyruvate => D-Glycerate. D-Glycerate + NAD+ <=> Hydroxypyruvate + NADH + H+ (R01388, EC 1.1.1.29). Catalysed by glycerate dehydrogenase: HO273_03880.
(9) D-Glycerate => 3-Phospho-D-glycerate. Reaction R01514. No gene is listed for this step.
(10) From the product of step 7: Glycine => Ammonia. Glycine + Tetrahydrofolate + NAD+ <=> 5,10-Methylenetetrahydrofolate + Ammonia + CO2 + NADH + H+ (R01221, EC 1.4.1.27). Catalysed by dihydrolipoyl dehydrogenase: lpdA (HO273_02525), lpdA (HO273_11410), HO273_12020; glycine cleavage system H protein: gcvH (HO273_08240).

[Reaction sequence 2 (genes listed for only part of it)]
(1) Acetyl-CoA + Oxaloacetate <=> Citrate. Citrate + CoA <=> Acetyl-CoA + H2O + Oxaloacetate (R00351, EC 2.3.3.1). Catalysed by citrate synthase: gltA (HO273_02540).
(2) Citrate <=> cis-Aconitate. Citrate <=> cis-Aconitate + H2O (R01325, EC 4.2.1.3). Catalysed by aconitate hydratase: acnA (HO273_02570).
(3) cis-Aconitate <=> Isocitrate. Isocitrate <=> cis-Aconitate + H2O (R01900, EC 4.2.1.3). Catalysed by aconitate hydratase: acnA.
(4) Isocitrate => Glyoxylate. Reaction R00479. No gene is listed for this step.
(5) Acetyl-CoA + Glyoxylate => (S)-Malate. L-Malyl-CoA <=> Acetyl-CoA + Glyoxylate (R00473, EC 4.1.3.24). Catalysed by malyl-CoA/(S)-citramalyl-CoA lyase: HO273_03895. Then: L-Malyl-CoA + H2O <=> (S)-Malate + CoA (R10612). No gene is listed for this reaction.
(6) (S)-Malate <=> Oxaloacetate. (S)-Malate + NAD+ <=> Oxaloacetate + NADH + H+ (R00342, EC 1.1.1.37). Catalysed by malate dehydrogenase: HO273_02575.

[Further reactions]
- L-erythro-3-Methylmalyl-CoA => Propanoyl-CoA + Glyoxylate. Propanoyl-CoA + Glyoxylate <=> L-erythro-3-Methylmalyl-CoA (R00934, EC 4.1.3.24). Catalysed by malyl-CoA/(S)-citramalyl-CoA lyase: HO273_03895.
- (S)-Malate => L-Malyl-CoA. ATP + (S)-Malate + CoA <=> ADP + Orthophosphate + L-Malyl-CoA (R01256, EC 6.2.1.9). Catalysed by malate-CoA ligase subunit alpha: sucD (HO273_03890); malate-CoA ligase subunit beta: HO273_03885.
- Glycolate => Glyoxylate. Glycolate + Acceptor <=> Glyoxylate + Reduced acceptor (R00476, EC 1.1.99.14). Catalysed by glycolate dehydrogenase FAD-linked subunit: HO273_02740; glycolate dehydrogenase FAD-binding subunit: glcE; glycolate dehydrogenase iron-sulfur subunit: glcF.
- Glycolate <=> Glyoxylate. Glycolate + NAD+ <=> Glyoxylate + NADH + H+ (R00717, EC 1.1.1.29). Catalysed by glycerate dehydrogenase: HO273_03880.
- D-Glycerate => 2-Phospho-D-glycerate. D-Glycerate + ATP <=> 2-Phospho-D-glycerate + ADP (R08572, EC 2.7.1.165). Catalysed by glycerate 2-kinase: HO273_03865.
- Acetate => Acetyl-CoA. ATP + Acetate + CoA <=> AMP + Diphosphate + Acetyl-CoA (R00235, EC 6.2.1.1). Catalysed by acetyl-CoA synthetase: acs (HO273_10315).

The pathway described above: Glyoxylate and dicarboxylate metabolism - Ferrovum myxofaciens
KEGG pathway fmy00630
Class: Metabolism > Carbohydrate metabolism
